Protein homeostasis > protein quality control > ribosome-associated chaperone activities > NAC chaperone heterodimer
Solanum tuberosum, MapMan bin assignment (Mercator4 v7, UniTato)

Identifier: 19.1.2.1
Parent bin: Protein homeostasis > protein quality control > ribosome-associated chaperone activities
Child terms with annotated genes: Protein homeostasis > protein quality control > ribosome-associated chaperone activities > NAC chaperone heterodimer > subunit alpha *(NACa1) (3); Protein homeostasis > protein quality control > ribosome-associated chaperone activities > NAC chaperone heterodimer > subunit beta *(NACb1) (2)

Protein homeostasis > protein quality control > ribosome-associated chaperone activities > NAC chaperone heterodimer > subunit alpha *(NACa1) (3):
- Soltu.DM.10G030140
- Soltu.DM.03G021410
- Soltu.DM.10G026340

Protein homeostasis > protein quality control > ribosome-associated chaperone activities > NAC chaperone heterodimer > subunit beta *(NACb1) (2):
Soltu.DM.07G004530 Soltu.DM.09G002650
